Glycerophospholipid metabolism in Roseovarius halotolerans

Class: Membrane lipid metabolism. Proteins placed by automatic annotation (unreviewed entries).

Member: glycerol-3-phosphate dehydrogenase [NAD(P)(+)] (EC 1.1.1.94); glycerol-3-phosphate dehydrogenase (NAD(+)) (EC 1.1.1.8). Genes: gpsA (ROH8110_02003, A0A1X6Z225)
  sn-glycerol 3-phosphate + NAD(+) = dihydroxyacetone phosphate + NADH + H(+) [RHEA:11092]
  sn-glycerol 3-phosphate + NADP(+) = dihydroxyacetone phosphate + NADPH + H(+) [RHEA:11096]
